# Nucleotide excision repair - Saccharothrix hoggarensis
KEGG pathway shog03420
Organism: Saccharothrix hoggarensis (Prokaryotes > Bacteria > Actinomycetota > Saccharothrix)
Derived from the reference map by orthology, which does not show that the pathway is active here.
Only part of this genome's gene assignments is listed here.
Class: Genetic Information Processing > Replication and repair

Genes
* uvrB (ACRAKH_25775): excinuclease ABC subunit B [K03702]
